Organism: Homo sapiens

Components:
TLL1 (Tolloid-like protein 1, UniProt O43897)
BMP1 (Bone morphogenetic protein 1, UniProt P13497)
LCN6 (Epididymal-specific lipocalin-6, UniProt P62502)

hu.MAP: huMAP3_01471.1
Evidence: machine learning method evidence used in automatic assertion (ECO:0008004)

Complex: Predicted complex BMP1-LCN6-TLL1
Complex Portal accession: CPX-20493